Organism: Kordiimonas lacus. Proteins placed by automatic annotation (unreviewed entries).

Member: fructose-bisphosphate aldolase (EC 4.1.2.13). Genes: SAMN04488071_2014 (A0A1G6ZZJ2)
  beta-D-fructose 1,6-bisphosphate = D-glyceraldehyde 3-phosphate + dihydroxyacetone phosphate [RHEA:14729]

Pathway: Calvin cycle (carbohydrate biosynthesis) in Kordiimonas lacus.
